MapMan bin: RNA processing > organelle machinery > RNA modification > C-to-U RNA editing > PPR-type RNA editing factor activities > RNA editing factor (DEK36)
Species: Carica papaya
Database: MapMan bin assignment (PLAZA 5.0)
Identifier: 16.11.3.3.4.36
Parent bin: RNA processing > organelle machinery > RNA modification > C-to-U RNA editing > PPR-type RNA editing factor activities

Genes assigned to this bin (1):
- Cpa.g.sc142.2
